Organism: Mucilaginibacter gossypii. Proteins placed by automatic annotation (unreviewed entries).

Member: ethanolamine ammonia-lyase (EC 4.3.1.7). Genes: eutC (SAMN05192573_101380, A0A1G7NX30), eutB (SAMN05192573_101379, A0A1G7NX31)
  ethanolamine = acetaldehyde + NH4(+) [RHEA:15313]

Pathway: ethanolamine degradation (amine and polyamine degradation) in Mucilaginibacter gossypii.
